One subsystem of Path2Models BMID000000140964, a genome-scale metabolic model of Vitis vinifera: 28 reactions and 43 genes.
The model assigns no subsystems; reactions are grouped by the KEGG pathway of their KEGG reaction, so a group may be only a fragment of its pathway. Arrows are two-way because the pipeline did not curate directions.

1. D-glyceraldehyde-3-phosphate aldose-ketose-isomerase, EC 5.3.1.1
   glycerone phosphate <-> D-glyceraldehyde 3-phosphate  (intracellular)
   Genes: LOC100248352 or LOC100260576 or LOC100263345

2. myo-Inositol:oxygen oxidoreductase, EC 1.13.99.1
   H(+) + H2O + D-glucopyranuronate <-> myo-inositol + dioxygen  (intracellular)
   Genes: LOC100233007 or LOC100254212

3. 1D-myo-Inositol 4-phosphate phosphohydrolase, EC 3.1.3.25
   H2O + 1D-myo-inositol 4-phosphate(2-) <-> myo-inositol + phosphate  (intracellular)
   Genes: LOC100241840 or LOC100249170

4. 1D-myo-Inositol 3-phosphate phosphohydrolase, EC 3.1.3.25
   H2O + 1D-myo-inositol 3-phosphate(2-) <-> myo-inositol + phosphate  (intracellular)
   Genes: LOC100241840 or LOC100249170

5. 1D-myo-Inositol 1-phosphate phosphohydrolase, EC 3.1.3.25
   H2O + 1D-myo-inositol 1-phosphate(2-) <-> myo-inositol + phosphate  (intracellular)
   Genes: LOC100241840 or LOC100249170

6. CDP-diacylglycerol:myo-inositol 3-phosphatidyltransferase, EC 2.7.8.11
   H(+) + CMP + a 1-phosphatidyl-1D-myo-inositol <-> myo-inositol + a CDP-diacylglycerol  (intracellular)
   Genes: LOC100255504

7. Phosphatidylinositol-3,4,5-trisphosphate 3-phosphohydrolase, EC 3.1.3.67, 3.1.3.86
   H2O + 1-phosphatidyl-1D-myo-inositol 3,4,5-trisphosphate <-> 1-phosphatidyl-1D-myo-inositol 3,4-bisphosphate + phosphate  (intracellular)
   Genes: LOC100246943 or LOC100259289

8. ATP:1-phosphatidyl-1D-myo-inositol-4-phosphate 5-phosphotransferase, EC 2.7.1.154, 2.7.1.68
   H(+) + 1-phosphatidyl-1D-myo-inositol 3,4-bisphosphate + ADP <-> 1-phosphatidyl-1D-myo-inositol 4-phosphate + ATP  (intracellular)
   Genes: LOC100250604 or LOC100251489 or LOC100255527 or LOC100258261 or LOC100260604

9. ATP:1-Phosphatidyl-1D-myo-inositol 4-phosphotransferase, EC 2.7.1.67
   H(+) + 1-phosphatidyl-1D-myo-inositol 4-phosphate + ADP <-> ATP + a 1-phosphatidyl-1D-myo-inositol  (intracellular)
   Genes: LOC100250628 or LOC100852729

10. 1-Phosphatidyl-D-myo-inositol inositolphosphohydrolase, EC 3.1.4.3, 4.6.1.13
   H2O + a 1-phosphatidyl-1D-myo-inositol <-> 1,2-diacyl-sn-glycerol + 1D-myo-inositol 1-phosphate(2-)  (intracellular)
   Genes: LOC100244850 or LOC100250203 or LOC100253773 or LOC100267995

11. 1-Phosphatidyl-1D-myo-inositol-4,5-bisphosphate inositoltrisphosphohydrolase, EC 3.1.4.11
   H2O + 1-phosphatidyl-1D-myo-inositol 3,4-bisphosphate <-> H(+) + 1D-myo-inositol 1,4,5-trisphosphate + 1,2-diacyl-sn-glycerol  (intracellular)
   Genes: LOC100241574 or LOC100243703 or LOC100246006 or LOC100248420 or LOC100255373 or LOC100267383 or LOC100853282

12. ATP:1D-myo-inositol-1,4,5-trisphosphate 6-phosphotransferase, EC 2.7.1.151
   H(+) + 1D-myo-inositol 1,4,5,6-tetrakisphosphate(8-) + ADP <-> 1D-myo-inositol 1,4,5-trisphosphate + ATP  (intracellular)
   Genes: LOC100250912

13. D-myo-Inositol 1,3,4,5-tetrakisphosphate 3-phosphohydrolase, EC 3.1.3.62
   H2O + 1D-myo-inositol 1,3,4,5-tetrakisphosphate(8-) <-> 1D-myo-inositol 1,4,5-trisphosphate + phosphate  (intracellular)
   Genes: LOC100253622

14. ATP:1-phosphatidyl-1D-myo-inositol 3-phosphotransferase, EC 2.7.1.137
   H(+) + 1-phosphatidyl-1D-myo-inositol 5-phosphate(3-) + ADP <-> ATP + a 1-phosphatidyl-1D-myo-inositol  (intracellular)
   Genes: LOC100263708

15. 1-Phosphatidyl-1D-myo-inositol 3-phosphate 3-phosphohydrolase, EC 3.1.3.-, 3.1.3.64
   H2O + 1-phosphatidyl-1D-myo-inositol 5-phosphate(3-) <-> a 1-phosphatidyl-1D-myo-inositol + phosphate  (intracellular)
   Genes: LOC100263708

16. Phosphatidyl-myo-inositol-4,5-bisphosphate 4-phosphohydrolase, EC 3.1.3.36, 3.1.3.64
   H2O + 1-phosphatidyl-1D-myo-inositol 3,4-bisphosphate <-> 1-phosphatidyl-1D-myo-inositol 4-phosphate + phosphate  (intracellular)
   Genes: LOC100250604 or LOC100251489 or LOC100255527 or LOC100258261 or LOC100260604

17. ATP:1D-myo-inositol-1,3,4-trisphosphate 5-phosphotransferase, EC 2.7.1.134, 2.7.1.159
   H(+) + 1D-myo-inositol 1,3,4,5-tetrakisphosphate(8-) + ADP <-> ATP + 1D-myo-inositol 1,3,4-trisphosphate(6-)  (intracellular)
   Genes: LOC100242009 or LOC100853468 or LOC100267838

18. ATP:1D-myo-inositol-1,3,4-trisphosphate 6-phosphotransferase, EC 2.7.1.127, 2.7.1.134, 2.7.1.159
   H(+) + ADP + myo-inositol 1,3,4,6-tetrakisphosphate(8-) <-> ATP + 1D-myo-inositol 1,3,4-trisphosphate(6-)  (intracellular)
   Genes: LOC100242009 or LOC100853468 or LOC100267838

19. D-myo-Inositol 1,3,4-trisphosphate 1-phosphohydrolase, EC 3.1.3.57
   H2O + 1D-myo-inositol 1,3,4-trisphosphate(6-) <-> D-myo-inositol (3,4)-bisphosphate + phosphate  (intracellular)
   Genes: LOC100244767

20. D-myo-Inositol-1,4-bisphosphate 1-phosphohydrolase, EC 3.1.3.57
   1D-myo-inositol 1,4-bisphosphate(4-) + H2O <-> 1D-myo-inositol 4-phosphate(2-) + phosphate  (intracellular)
   Genes: LOC100244767

21. 1D-myo-inositol-3-phosphate lyase (isomerizing), EC 5.5.1.4
   beta-D-glucose 6-phosphate(2-) <-> 1D-myo-inositol 3-phosphate(2-)  (intracellular)
   Genes: LOC100259515

22. ATP:1D-myo-inositol 1,3,4,5,6-pentakisphosphate 2-phosphotransferase, EC 2.7.1.158
   H(+) + 1D-myo-inositol hexakisphosphate + ADP <-> ATP + myo-inositol 1,3,4,5,6-pentakisphosphate(10-)  (intracellular)
   Genes: LOC100243814

23. ATP:1D-myo-inositol-1,4,5-trisphosphate 6-phosphotransferase, EC 2.7.1.134, 2.7.1.151
   H(+) + ADP + myo-inositol 1,3,4,5,6-pentakisphosphate(10-) <-> 1D-myo-inositol 1,4,5,6-tetrakisphosphate(8-) + ATP  (intracellular)
   Genes: LOC100250912

24. ATP:1D-myo-inositol-1,3,4,6-tetrakisphosphate 5-phosphotransferase, EC 2.7.1.140
   H(+) + ADP + myo-inositol 1,3,4,5,6-pentakisphosphate(10-) <-> ATP + myo-inositol 1,3,4,6-tetrakisphosphate(8-)  (intracellular)
   Genes: LOC100250912

25. ATP:1D-myo-inositol-3,4,5,6-tetrakisphosphate 1-phosphotransferase, EC 2.7.1.134, 2.7.1.151
   H(+) + ADP + myo-inositol 1,3,4,5,6-pentakisphosphate(10-) <-> 1D-myo-inositol 3,4,5,6-tetrakisphosphate(8-) + ATP  (intracellular)
   Genes: LOC100242009 or LOC100853468 or LOC100267838

26. ATP:1-phosphatidyl-1D-myo-inositol-3-phosphate 5-phosphotransferase, EC 2.7.1.150
   H(+) + ADP + 1-phosphatidyl-1D-myo-inositol 3,5-bisphosphate <-> ATP + 1-phosphatidyl-1D-myo-inositol 5-phosphate(3-)  (intracellular)
   Genes: LOC100242669 or LOC100254952 or LOC100259334 or LOC100267980

27. 3-Oxopropanoate:NAD+ oxidoreductase (decarboxylating, CoA-acetylating), EC 1.2.1.-, 1.2.1.18, 1.2.1.27
   CoA + 3-oxopropanoate + NAD(+) <-> NADH(2-) + CO(2) + acetyl-CoA(4-)  (intracellular)
   Genes: LOC100261145 or LOC100266351

28. 3-Oxopropanoate:NADP+ oxidoreductase (decarboxylating, CoA-acetylating), EC 1.2.1.-, 1.2.1.18
   CO(2) + acetyl-CoA(4-) + NADPH <-> CoA + 3-oxopropanoate + NADP(+)  (intracellular)
   Genes: LOC100261145 or LOC100266351

Subsystem: Inositol phosphate metabolism